External stimuli response > pathogen > pattern-triggered immunity (PTI) network > nematode elicitor response > receptor protein kinase (NILR)
Asparagus officinalis, MapMan bin assignment (PLAZA 5.0)

Identifier: 26.9.1.3.1
Parent bin: External stimuli response > pathogen > pattern-triggered immunity (PTI) network > nematode elicitor response

Genes assigned to this bin (1):
- evm.TU.AsparagusV1_08.1386.V1.1
